Organism: Homo sapiens

Predicted complexes listed under this subunit:
CACNA1D, [this subunit] [hu.MAP3]

Subunit: CHAF1B